# Valine, leucine and isoleucine biosynthesis - Gamma proteobacterium HdN1
KEGG pathway gpb00290
Organism: Gamma proteobacterium HdN1 (Prokaryotes > Bacteria > other Gammaproteobacteria > unclassified Gammaproteobacteria)
Genes are placed on KEGG's reference pathway by orthology. The organism may not use every step.
Class: Metabolism > Amino acid metabolism

## Valine/isoleucine biosynthesis, pyruvate => valine / 2-oxobutanoate => isoleucine (module M00019, complete in this genome)
1. Pyruvate => (S)-2-Acetolactate. (S)-2-Acetolactate + CO2 <=> 2 Pyruvate (R00226, EC 2.2.1.6). Catalysed by acetolactate synthase I/II/III large subunit: ilvB (HDN1F_03450), ILVX (HDN1F_13420), HDN1F_31920; acetolactate synthase I/III small subunit: ilvH (HDN1F_03460).
2. (S)-2-Acetolactate <=> 3-Hydroxy-3-methyl-2-oxobutanoic acid (R05071, EC 1.1.1.86). Catalysed by ketol-acid reductoisomerase: ilvC (HDN1F_03470).
3. 3-Hydroxy-3-methyl-2-oxobutanoic acid <=> (R)-2,3-Dihydroxy-3-methylbutanoate. (R)-2,3-Dihydroxy-3-methylbutanoate + NADP+ <=> 3-Hydroxy-3-methyl-2-oxobutanoic acid + NADPH + H+ (R04440, EC 1.1.1.86). Catalysed by ketol-acid reductoisomerase: ilvC.
* Alternative to steps 2-3: (S)-2-Acetolactate => (R)-2,3-Dihydroxy-3-methylbutanoate. (R)-2,3-Dihydroxy-3-methylbutanoate + NADP+ <=> (S)-2-Acetolactate + NADPH + H+ (R04439, EC 1.1.1.86). Catalysed by ketol-acid reductoisomerase: ilvC.
4. (R)-2,3-Dihydroxy-3-methylbutanoate => 3-Methyl-2-oxobutanoic acid. (R)-2,3-Dihydroxy-3-methylbutanoate <=> 3-Methyl-2-oxobutanoic acid + H2O (R04441, EC 4.2.1.9). Catalysed by dihydroxy-acid dehydratase: ilvD (HDN1F_01510).
5. 3-Methyl-2-oxobutanoic acid => L-Valine. L-Valine + 2-Oxoglutarate <=> 3-Methyl-2-oxobutanoic acid + L-Glutamate (R01214, EC 2.6.1.42). Catalysed by branched-chain amino acid aminotransferase: ilvE (HDN1F_24650).
6. New starting compound: 2-Oxobutanoate => (S)-2-Aceto-2-hydroxybutanoate. Pyruvate + 2-Oxobutanoate <=> (S)-2-Aceto-2-hydroxybutanoate + CO2 (R08648, EC 2.2.1.6). Catalysed by acetolactate synthase I/II/III large subunit: ilvB, ILVX, HDN1F_31920; acetolactate synthase I/III small subunit: ilvH.
7. (S)-2-Aceto-2-hydroxybutanoate <=> (R)-3-Hydroxy-3-methyl-2-oxopentanoate (R05069, EC 1.1.1.86). Catalysed by ketol-acid reductoisomerase: ilvC.
8. (R)-3-Hydroxy-3-methyl-2-oxopentanoate <=> (R)-2,3-Dihydroxy-3-methylpentanoate. (R)-2,3-Dihydroxy-3-methylpentanoate + NADP+ <=> (R)-3-Hydroxy-3-methyl-2-oxopentanoate + NADPH + H+ (R05068, EC 1.1.1.86). Catalysed by ketol-acid reductoisomerase: ilvC.
9. (R)-2,3-Dihydroxy-3-methylpentanoate => (S)-3-Methyl-2-oxopentanoic acid. (R)-2,3-Dihydroxy-3-methylpentanoate <=> (S)-3-Methyl-2-oxopentanoic acid + H2O (R05070, EC 4.2.1.9). Catalysed by dihydroxy-acid dehydratase: ilvD.
10. (S)-3-Methyl-2-oxopentanoic acid => L-Isoleucine. L-Isoleucine + 2-Oxoglutarate <=> (S)-3-Methyl-2-oxopentanoic acid + L-Glutamate (R02199, EC 2.6.1.42). Catalysed by branched-chain amino acid aminotransferase: ilvE.

## Leucine biosynthesis, 2-oxoisovalerate => 2-oxoisocaproate (module M00432, complete in this genome)
1. 3-Methyl-2-oxobutanoic acid + Acetyl-CoA => alpha-Isopropylmalate. alpha-Isopropylmalate + CoA <=> Acetyl-CoA + 3-Methyl-2-oxobutanoic acid + H2O (R01213, EC 2.3.3.13). Catalysed by 2-isopropylmalate synthase: leuA1 (HDN1F_04600), leuA2 (HDN1F_09170).
2. alpha-Isopropylmalate <=> (2R,3S)-3-Isopropylmalate. alpha-Isopropylmalate <=> 2-Isopropylmaleate + H2O (R03968, EC 4.2.1.33). Catalysed by 3-isopropylmalate/(R)-2-methylmalate dehydratase large subunit: leuC (HDN1F_16190); 3-isopropylmalate/(R)-2-methylmalate dehydratase small subunit: leuD (HDN1F_16200). Then: (2R,3S)-3-Isopropylmalate <=> 2-Isopropylmaleate + H2O (R04001, EC 4.2.1.33). Catalysed by 3-isopropylmalate/(R)-2-methylmalate dehydratase large subunit: leuC; 3-isopropylmalate/(R)-2-methylmalate dehydratase small subunit: leuD.
3. (2R,3S)-3-Isopropylmalate => 4-Methyl-2-oxopentanoate. (2R,3S)-3-Isopropylmalate + NAD+ <=> (2S)-2-Isopropyl-3-oxosuccinate + NADH + H+ (R04426, EC 1.1.1.85). Catalysed by 3-isopropylmalate dehydrogenase: leuB (HDN1F_16210). Then: 4-Methyl-2-oxopentanoate + CO2 <=> (2S)-2-Isopropyl-3-oxosuccinate (R01652). Non-enzymatic.

## Isoleucine biosynthesis, pyruvate => 2-oxobutanoate (module M00535, partly present)
1. Pyruvate => (R)-2-Methylmalate. Reaction R07399. No gene is listed for this step.
2. (R)-2-Methylmalate => 2-Methylmaleate. (R)-2-Methylmalate <=> 2-Methylmaleate + H2O (R03896, EC 4.2.1.35). Catalysed by 3-isopropylmalate/(R)-2-methylmalate dehydratase large subunit: leuC; 3-isopropylmalate/(R)-2-methylmalate dehydratase small subunit: leuD.
3. 2-Methylmaleate => D-erythro-3-Methylmalate. 2-Methylmaleate + H2O <=> D-erythro-3-Methylmalate (R03898, EC 4.2.1.35). Catalysed by 3-isopropylmalate/(R)-2-methylmalate dehydratase large subunit: leuC; 3-isopropylmalate/(R)-2-methylmalate dehydratase small subunit: leuD.
4. D-erythro-3-Methylmalate => 2-Oxobutanoate. 2-Oxobutanoate + CO2 + NADH + H+ <=> D-erythro-3-Methylmalate + NAD+ (R00994, EC 1.1.1.85). Catalysed by 3-isopropylmalate dehydrogenase: leuB.

## Further reactions
* L-Threonine => 2-Oxobutanoate. L-Threonine <=> 2-Oxobutanoate + Ammonia (R00996, EC 4.3.1.19). Catalysed by threonine dehydratase: ilvA (HDN1F_01190).
* 3-Methyl-2-oxobutanoic acid <=> L-Valine. L-Valine + Pyruvate <=> 3-Methyl-2-oxobutanoic acid + L-Alanine (R01215, EC 2.6.1.66). Catalysed by alanine-synthesizing transaminase: HDN1F_13530.
* L-Leucine <=> 4-Methyl-2-oxopentanoate. L-Leucine + 2-Oxoglutarate <=> 4-Methyl-2-oxopentanoate + L-Glutamate (R01090, EC 2.6.1.42). Catalysed by branched-chain amino acid aminotransferase: ilvE.

## Modules complete in this genome
* Valine/isoleucine biosynthesis, pyruvate => valine / 2-oxobutanoate => isoleucine (M00019)
* Isoleucine biosynthesis, threonine => 2-oxobutanoate => isoleucine (M00570)
* Leucine biosynthesis, 2-oxoisovalerate => 2-oxoisocaproate (M00432)
